Organism: Physcomitrium patens
Source: MapMan bin assignment (PLAZA 5.0)

Genes assigned to this bin (4):
- LOC112274548 (uncharacterized LOC112274548)
- LOC112279165 (metacaspase-4)
- LOC112282172 (metacaspase-4)
- LOC112283462 (metacaspase-5)

MapMan bin: Multi-process regulation > Programmed Cell Death (PCD) system > vacuole-mediated cell death > metacaspase-like regulator (MCP2)
Identifier: 27.2.4.3
Parent bin: Multi-process regulation > Programmed Cell Death (PCD) system > vacuole-mediated cell death
